One subsystem of ecModel_batch_curated (Yeast-Species-GEMs, ec_Lachancea_thermotolerans_GEM), a genome-scale metabolic model of Lachancea thermotolerans: 84 reactions and 14 genes.

1. trans-pentaprenyltranstransferase, EC 2.5.1.-
   isopentenyl diphosphate + pentaprenyl diphosphate => diphosphate + hexaprenyl diphosphate  (mitochondrion)
   Genes: COQ1

2. acetyl-CoA C-acetyltransferase, EC 2.3.1.9
   2 acetyl-CoA => acetoacetyl-CoA + CoA  (cytoplasm)
   Genes: ERG10

3. acetyl-CoA C-acetyltransferase (reversible), EC 2.3.1.9
   acetoacetyl-CoA + CoA => 2 acetyl-CoA  (cytoplasm)
   Genes: ERG10

4. hydroxymethylglutaryl CoA synthase (No1)
   acetoacetyl-CoA + acetyl-CoA + H2O + 8.33334e-06 prot_C5DIY6 => 3-hydroxy-3-methylglutaryl-CoA + CoA + H+  (cytoplasm)
   Genes: ERG13

5. hydroxymethylglutaryl CoA reductase (No1)
   3-hydroxy-3-methylglutaryl-CoA + 2 H+ + 2 NADPH + 1.15741e-05 prot_C5DFP3 => (R)-mevalonate + CoA + 2 NADP(+)  (cytoplasm)
   Genes: HMG1

6. mevalonate kinase (atp) (No1)
   (R)-mevalonate + ATP + 1.2684e-05 prot_C5DF50 => (R)-5-phosphomevalonic acid + ADP + H+  (cytoplasm)
   Genes: ERG12

7. phosphomevalonate kinase (No1)
   (R)-5-phosphomevalonic acid + ATP + 8.1699e-05 prot_C5DF69 => (R)-5-diphosphomevalonic acid + ADP  (cytoplasm)
   Genes: ERG8

8. mevalonate pyrophoshate decarboxylase (No1)
   (R)-5-diphosphomevalonic acid + ATP + 5.6689e-05 prot_C5DC24 => ADP + CO2 + isopentenyl diphosphate + phosphate  (cytoplasm)
   Genes: MVD1

9. dimethylallyltranstransferase, EC 2.5.1.1, 2.5.1.10
   isopentenyl diphosphate + prenyl diphosphate(3-) => diphosphate + geranyl diphosphate  (cytoplasm)
   Genes: ERG20

10. geranyltranstransferase, EC 2.5.1.1, 2.5.1.10
   geranyl diphosphate + isopentenyl diphosphate => farnesyl diphosphate + diphosphate  (cytoplasm)
   Genes: ERG20

11. farnesyltranstransferase, EC 2.5.1.-, 2.5.1.1, 2.5.1.10, 2.5.1.29
   farnesyl diphosphate + isopentenyl diphosphate => geranylgeranyl diphosphate + diphosphate  (cytoplasm)
   Genes: BTS1

12. isopentenyl-diphosphate D-isomerase, EC 5.3.3.2
   isopentenyl diphosphate => prenyl diphosphate(3-)  (cytoplasm)
   Genes: IDI1

13. isopentenyl-diphosphate D-isomerase (reversible), EC 5.3.3.2
   prenyl diphosphate(3-) => isopentenyl diphosphate  (cytoplasm)
   Genes: IDI1

14. mevalonate kinase (ctp) (No1)
   (R)-mevalonate + CTP + 1.2684e-05 prot_C5DF50 => (R)-5-phosphomevalonic acid + CDP + H+  (cytoplasm)
   Genes: ERG12

15. mevalonate kinase (gtp) (No1)
   (R)-mevalonate + GTP + 1.2684e-05 prot_C5DF50 => (R)-5-phosphomevalonic acid + GDP + H+  (cytoplasm)
   Genes: ERG12

16. mevalonate kinase (UTP) (No1)
   (R)-mevalonate + UTP + 1.2684e-05 prot_C5DF50 => (R)-5-phosphomevalonic acid + H+ + UDP  (cytoplasm)
   Genes: ERG12

17. acetyl-CoA C-acetyltransferase, EC 2.3.1.9
   2 acetyl-CoA => acetoacetyl-CoA + CoA  (mitochondrion)
   Genes: ERG10

18. acetyl-CoA C-acetyltransferase (reversible), EC 2.3.1.9
   acetoacetyl-CoA + CoA => 2 acetyl-CoA  (mitochondrion)
   Genes: ERG10

19. hydroxymethylglutaryl CoA synthase (No1)
   acetoacetyl-CoA [mitochondrion] + acetyl-CoA [mitochondrion] + H2O [mitochondrion] + 8.33334e-06 prot_C5DIY6 [cytoplasm] => 3-hydroxy-3-methylglutaryl-CoA [mitochondrion] + CoA [mitochondrion] + H+ [mitochondrion]
   Genes: ERG13

20. CAAX farnesyltransferase (No1)
   4-hydroxybenzoate + nonaprenyl diphosphate + 0.0023148 prot_C5DDF8 + 0.0023148 prot_C5DL64 => diphosphate + 2 H+ + nonaprenyl 4-hydroxybenzoate  (cytoplasm)
   Genes: RAM1 and RAM2

21. CAAX farnesyltransferase (reversible) (No1)
   diphosphate + 2 H+ + nonaprenyl 4-hydroxybenzoate + 0.0023148 prot_C5DDF8 + 0.0023148 prot_C5DL64 => 4-hydroxybenzoate + nonaprenyl diphosphate  (cytoplasm)
   Genes: RAM1 and RAM2

22. cis-prenyltransferase step 01 (arm)
   farnesyl diphosphate + isopentenyl diphosphate => pmet_r_0281  (lipid particle)
   Genes: RER2 or SRT1

23. cis-prenyltransferase step 01 (No1)
   pmet_r_0281 [lipid particle] + 8.4175e-05 prot_C5DNE9 [cytoplasm] => diphosphate [lipid particle] + geranylgeranyl diphosphate [lipid particle]
   Genes: RER2

24. cis-prenyltransferase step 02 (arm)
   geranylgeranyl diphosphate + isopentenyl diphosphate => pmet_r_0282  (lipid particle)
   Genes: RER2 or SRT1

25. cis-prenyltransferase step 02 (No1)
   0.00081699 prot_C5DNE9 [cytoplasm] + pmet_r_0282 [lipid particle] => diphosphate [lipid particle] + pentaprenyl diphosphate [lipid particle]
   Genes: RER2

26. cis-prenyltransferase step 03 (arm)
   isopentenyl diphosphate + pentaprenyl diphosphate => pmet_r_0283  (lipid particle)
   Genes: RER2 or SRT1

27. cis-prenyltransferase step 03 (No1)
   0.0075075 prot_C5DNE9 [cytoplasm] + pmet_r_0283 [lipid particle] => diphosphate [lipid particle] + hexaprenyl diphosphate [lipid particle]
   Genes: RER2

28. cis-prenyltransferase step 04 (arm)
   hexaprenyl diphosphate + isopentenyl diphosphate => pmet_r_0284  (lipid particle)
   Genes: RER2 or SRT1

29. cis-prenyltransferase step 04 (No1)
   0.0075075 prot_C5DNE9 [cytoplasm] + pmet_r_0284 [lipid particle] => diphosphate [lipid particle] + heptaprenyl diphosphate [lipid particle]
   Genes: RER2

30. cis-prenyltransferase step 05 (arm)
   heptaprenyl diphosphate + isopentenyl diphosphate => pmet_r_0285  (lipid particle)
   Genes: RER2 or SRT1

31. cis-prenyltransferase step 05 (No1)
   0.0075075 prot_C5DNE9 [cytoplasm] + pmet_r_0285 [lipid particle] => diphosphate [lipid particle] + octaprenyl diphosphate [lipid particle]
   Genes: RER2

32. cis-prenyltransferase step 06 (arm)
   isopentenyl diphosphate + octaprenyl diphosphate => pmet_r_0286  (lipid particle)
   Genes: RER2 or SRT1

33. cis-prenyltransferase step 06 (No1)
   0.0075075 prot_C5DNE9 [cytoplasm] + pmet_r_0286 [lipid particle] => diphosphate [lipid particle] + nonaprenyl diphosphate [lipid particle]
   Genes: RER2

34. cis-prenyltransferase step 07 (arm)
   isopentenyl diphosphate + nonaprenyl diphosphate => pmet_r_0287  (lipid particle)
   Genes: RER2 or SRT1

35. cis-prenyltransferase step 07 (No1)
   0.0075075 prot_C5DNE9 [cytoplasm] + pmet_r_0287 [lipid particle] => decaprenyl diphosphate [lipid particle] + diphosphate [lipid particle]
   Genes: RER2

36. cis-prenyltransferase step 08 (arm)
   decaprenyl diphosphate + isopentenyl diphosphate => pmet_r_0288  (lipid particle)
   Genes: RER2 or SRT1

37. cis-prenyltransferase step 08 (No1)
   0.0075075 prot_C5DNE9 [cytoplasm] + pmet_r_0288 [lipid particle] => diphosphate [lipid particle] + undecaprenyl diphosphate [lipid particle]
   Genes: RER2

38. cis-prenyltransferase step 09 (arm)
   isopentenyl diphosphate + undecaprenyl diphosphate => pmet_r_0289  (lipid particle)
   Genes: RER2 or SRT1

39. cis-prenyltransferase step 09 (No1)
   0.0075075 prot_C5DNE9 [cytoplasm] + pmet_r_0289 [lipid particle] => diphosphate [lipid particle] + dodecaprenyl diphosphate [lipid particle]
   Genes: RER2

40. cis-prenyltransferase step 10 (arm)
   dodecaprenyl diphosphate + isopentenyl diphosphate => pmet_r_0290  (lipid particle)
   Genes: RER2 or SRT1

41. cis-prenyltransferase step 10 (No1)
   0.0075075 prot_C5DNE9 [cytoplasm] + pmet_r_0290 [lipid particle] => diphosphate [lipid particle] + tridecaprenyl diphosphate [lipid particle]
   Genes: RER2

42. cis-prenyltransferase step 11 (arm)
   isopentenyl diphosphate + tridecaprenyl diphosphate => pmet_r_0291  (lipid particle)
   Genes: RER2 or SRT1

43. cis-prenyltransferase step 11 (No1)
   0.0075075 prot_C5DNE9 [cytoplasm] + pmet_r_0291 [lipid particle] => diphosphate [lipid particle] + tetradecaprenyl diphosphate [lipid particle]
   Genes: RER2

44. cis-prenyltransferase step 12 (arm)
   isopentenyl diphosphate + tetradecaprenyl diphosphate => pmet_r_0292  (lipid particle)
   Genes: RER2 or SRT1

45. cis-prenyltransferase step 12 (No1)
   0.0075075 prot_C5DNE9 [cytoplasm] + pmet_r_0292 [lipid particle] => diphosphate [lipid particle] + pentadecaprenyl diphosphate [lipid particle]
   Genes: RER2

46. cis-prenyltransferase step 13 (arm)
   isopentenyl diphosphate + pentadecaprenyl diphosphate => pmet_r_0293  (lipid particle)
   Genes: RER2 or SRT1

47. cis-prenyltransferase step 13 (No1)
   0.0075075 prot_C5DNE9 [cytoplasm] + pmet_r_0293 [lipid particle] => diphosphate [lipid particle] + hexadecaprenyl diphosphate [lipid particle]
   Genes: RER2

48. cis-prenyltransferase step 14 (arm)
   hexadecaprenyl diphosphate + isopentenyl diphosphate => pmet_r_0294  (lipid particle)
   Genes: RER2 or SRT1

49. cis-prenyltransferase step 14 (No1)
   0.0075075 prot_C5DNE9 [cytoplasm] + pmet_r_0294 [lipid particle] => diphosphate [lipid particle] + heptadecaprenyl diphosphate [lipid particle]
   Genes: RER2

50. cis-prenyltransferase step 15 (arm)
   heptadecaprenyl diphosphate + isopentenyl diphosphate => pmet_r_0295  (lipid particle)
   Genes: RER2 or SRT1

51. cis-prenyltransferase step 15 (No1)
   0.0075075 prot_C5DNE9 [cytoplasm] + pmet_r_0295 [lipid particle] => diphosphate [lipid particle] + octadecaprenyl diphosphate [lipid particle]
   Genes: RER2

52. cis-prenyltransferase step 16 (arm)
   isopentenyl diphosphate + octadecaprenyl diphosphate => pmet_r_0296  (lipid particle)
   Genes: RER2 or SRT1

53. cis-prenyltransferase step 16 (No1)
   0.0075075 prot_C5DNE9 [cytoplasm] + pmet_r_0296 [lipid particle] => diphosphate [lipid particle] + nonadecaprenyl diphosphate [lipid particle]
   Genes: RER2

54. cis-prenyltransferase step 17 (arm)
   isopentenyl diphosphate + nonadecaprenyl diphosphate => pmet_r_0297  (lipid particle)
   Genes: RER2 or SRT1

55. cis-prenyltransferase step 17 (No1)
   0.0075075 prot_C5DNE9 [cytoplasm] + pmet_r_0297 [lipid particle] => diphosphate [lipid particle] + icosaprenyl diphosphate [lipid particle]
   Genes: RER2

56. cis-prenyltransferase step 18 (arm)
   icosaprenyl diphosphate + isopentenyl diphosphate => pmet_r_0298  (lipid particle)
   Genes: RER2 or SRT1

57. cis-prenyltransferase step 18 (No1)
   0.0075075 prot_C5DNE9 [cytoplasm] + pmet_r_0298 [lipid particle] => diphosphate [lipid particle] + henicosaprenyl diphosphate [lipid particle]
   Genes: RER2

58. cis-prenyltransferase step 19 (arm)
   henicosaprenyl diphosphate + isopentenyl diphosphate => pmet_r_0299  (lipid particle)
   Genes: RER2 or SRT1

59. cis-prenyltransferase step 19 (No1)
   0.0075075 prot_C5DNE9 [cytoplasm] + pmet_r_0299 [lipid particle] => diphosphate [lipid particle] + docosaprenyl diphosphate [lipid particle]
   Genes: RER2

60. cis-prenyltransferase step 19 (No2)
   0.0075075 prot_C5DGF5 [cytoplasm] + pmet_r_0299 [lipid particle] => diphosphate [lipid particle] + docosaprenyl diphosphate [lipid particle]
   Genes: SRT1

61. cis-prenyltransferase step 18 (No2)
   0.0075075 prot_C5DGF5 [cytoplasm] + pmet_r_0298 [lipid particle] => diphosphate [lipid particle] + henicosaprenyl diphosphate [lipid particle]
   Genes: SRT1

62. cis-prenyltransferase step 17 (No2)
   0.0075075 prot_C5DGF5 [cytoplasm] + pmet_r_0297 [lipid particle] => diphosphate [lipid particle] + icosaprenyl diphosphate [lipid particle]
   Genes: SRT1

63. cis-prenyltransferase step 16 (No2)
   0.0075075 prot_C5DGF5 [cytoplasm] + pmet_r_0296 [lipid particle] => diphosphate [lipid particle] + nonadecaprenyl diphosphate [lipid particle]
   Genes: SRT1

64. cis-prenyltransferase step 15 (reversible) (arm)
   diphosphate + octadecaprenyl diphosphate => pmet_r_0295_REV  (lipid particle)
   Genes: RER2 or SRT1

65. cis-prenyltransferase step 15 (reversible) (No1)
   8.4175e-05 prot_C5DNE9 [cytoplasm] + pmet_r_0295_REV [lipid particle] => heptadecaprenyl diphosphate [lipid particle] + isopentenyl diphosphate [lipid particle]
   Genes: RER2

66. cis-prenyltransferase step 14 (reversible) (arm)
   diphosphate + heptadecaprenyl diphosphate => pmet_r_0294_REV  (lipid particle)
   Genes: RER2 or SRT1

67. cis-prenyltransferase step 14 (reversible) (No1)
   8.4175e-05 prot_C5DNE9 [cytoplasm] + pmet_r_0294_REV [lipid particle] => hexadecaprenyl diphosphate [lipid particle] + isopentenyl diphosphate [lipid particle]
   Genes: RER2

68. cis-prenyltransferase step 14 (reversible) (No2)
   8.4175e-05 prot_C5DGF5 [cytoplasm] + pmet_r_0294_REV [lipid particle] => hexadecaprenyl diphosphate [lipid particle] + isopentenyl diphosphate [lipid particle]
   Genes: SRT1

69. cis-prenyltransferase step 15 (reversible) (No2)
   8.4175e-05 prot_C5DGF5 [cytoplasm] + pmet_r_0295_REV [lipid particle] => heptadecaprenyl diphosphate [lipid particle] + isopentenyl diphosphate [lipid particle]
   Genes: SRT1

70. cis-prenyltransferase step 15 (No2)
   0.0075075 prot_C5DGF5 [cytoplasm] + pmet_r_0295 [lipid particle] => diphosphate [lipid particle] + octadecaprenyl diphosphate [lipid particle]
   Genes: SRT1

71. cis-prenyltransferase step 14 (No2)
   0.0075075 prot_C5DGF5 [cytoplasm] + pmet_r_0294 [lipid particle] => diphosphate [lipid particle] + heptadecaprenyl diphosphate [lipid particle]
   Genes: SRT1

72. cis-prenyltransferase step 13 (No2)
   0.0075075 prot_C5DGF5 [cytoplasm] + pmet_r_0293 [lipid particle] => diphosphate [lipid particle] + hexadecaprenyl diphosphate [lipid particle]
   Genes: SRT1

73. cis-prenyltransferase step 12 (No2)
   0.0075075 prot_C5DGF5 [cytoplasm] + pmet_r_0292 [lipid particle] => diphosphate [lipid particle] + pentadecaprenyl diphosphate [lipid particle]
   Genes: SRT1

74. cis-prenyltransferase step 11 (No2)
   0.0075075 prot_C5DGF5 [cytoplasm] + pmet_r_0291 [lipid particle] => diphosphate [lipid particle] + tetradecaprenyl diphosphate [lipid particle]
   Genes: SRT1

75. cis-prenyltransferase step 10 (No2)
   0.0075075 prot_C5DGF5 [cytoplasm] + pmet_r_0290 [lipid particle] => diphosphate [lipid particle] + tridecaprenyl diphosphate [lipid particle]
   Genes: SRT1

76. cis-prenyltransferase step 09 (No2)
   0.0075075 prot_C5DGF5 [cytoplasm] + pmet_r_0289 [lipid particle] => diphosphate [lipid particle] + dodecaprenyl diphosphate [lipid particle]
   Genes: SRT1

77. cis-prenyltransferase step 08 (No2)
   0.0075075 prot_C5DGF5 [cytoplasm] + pmet_r_0288 [lipid particle] => diphosphate [lipid particle] + undecaprenyl diphosphate [lipid particle]
   Genes: SRT1

78. cis-prenyltransferase step 07 (No2)
   0.0075075 prot_C5DGF5 [cytoplasm] + pmet_r_0287 [lipid particle] => decaprenyl diphosphate [lipid particle] + diphosphate [lipid particle]
   Genes: SRT1

79. cis-prenyltransferase step 06 (No2)
   0.0075075 prot_C5DGF5 [cytoplasm] + pmet_r_0286 [lipid particle] => diphosphate [lipid particle] + nonaprenyl diphosphate [lipid particle]
   Genes: SRT1

80. cis-prenyltransferase step 05 (No2)
   0.0075075 prot_C5DGF5 [cytoplasm] + pmet_r_0285 [lipid particle] => diphosphate [lipid particle] + octaprenyl diphosphate [lipid particle]
   Genes: SRT1

81. cis-prenyltransferase step 04 (No2)
   0.0075075 prot_C5DGF5 [cytoplasm] + pmet_r_0284 [lipid particle] => diphosphate [lipid particle] + heptaprenyl diphosphate [lipid particle]
   Genes: SRT1

82. cis-prenyltransferase step 03 (No2)
   0.0075075 prot_C5DGF5 [cytoplasm] + pmet_r_0283 [lipid particle] => diphosphate [lipid particle] + hexaprenyl diphosphate [lipid particle]
   Genes: SRT1

83. cis-prenyltransferase step 02 (No2)
   0.00081699 prot_C5DGF5 [cytoplasm] + pmet_r_0282 [lipid particle] => diphosphate [lipid particle] + pentaprenyl diphosphate [lipid particle]
   Genes: SRT1

84. cis-prenyltransferase step 01 (No2)
   pmet_r_0281 [lipid particle] + 8.4175e-05 prot_C5DGF5 [cytoplasm] => diphosphate [lipid particle] + geranylgeranyl diphosphate [lipid particle]
   Genes: SRT1

Subsystem: Terpenoid backbone biosynthesis